Organism: Legionella septentrionalis. Proteins placed by automatic annotation (unreviewed entries).

Member: enoyl-[acyl-carrier-protein] reductase (NADH) (EC 1.3.1.9). Genes: EKM59_09540 (A0A433JHE9), fabI (EKM59_05190, A0A433JJJ4)
  a 2,3-saturated acyl-[ACP] + NAD(+) = a (2E)-enoyl-[ACP] + NADH + H(+) [RHEA:10240]
Member: beta-ketoacyl-[acyl-carrier-protein] synthase III (EC 2.3.1.180). Genes: fabH (EKM59_09345, A0A3S0VMF1)
  malonyl-[ACP] + acetyl-CoA + H(+) = 3-oxobutanoyl-[ACP] + CO2 + CoA [RHEA:12080]
Member: 3-oxoacyl-[acyl-carrier-protein] reductase (EC 1.1.1.100). Genes: fabG (EKM59_09335, A0A433JHJ2)
  a (3R)-hydroxyacyl-[ACP] + NADP(+) = a 3-oxoacyl-[ACP] + NADPH + H(+) [RHEA:17397]
Member: beta-ketoacyl-[acyl-carrier-protein] synthase I (EC 2.3.1.41); beta-ketoacyl-[acyl-carrier-protein] synthase II (EC 2.3.1.179). Genes: fabF (EKM59_09325, A0A3S0X3C0)
  a fatty acyl-[ACP] + malonyl-[ACP] + H(+) = a 3-oxoacyl-[ACP] + holo-[ACP] + CO2 [RHEA:22836]
  (9Z)-hexadecenoyl-[ACP] + malonyl-[ACP] + H(+) = 3-oxo-(11Z)-octadecenoyl-[ACP] + holo-[ACP] + CO2 [RHEA:55040]
Other members. Genes: acpP (EKM59_09330, A0A3S0WZD7), EKM59_01625 (A0A3S0X5Q5), EKM59_07050 (A0A3S1CL74), EKM59_00620 (A0A433JMP6)

Pathway: fatty acid biosynthesis (lipid metabolism) in Legionella septentrionalis.
